Pathway: Homologous recombination - Caproicibacterium lactatifermentans
KEGG pathway clf03440
Organism: Caproicibacterium lactatifermentans (Prokaryotes > Bacteria > Clostridia > Caproicibacterium)
Derived from the reference map by orthology, which does not show that the pathway is active here.
Only part of this genome's gene assignments is listed here.
Class: Genetic Information Processing > Replication and repair

Homologous recombination (HR) is essential for the accurate repair of DNA double-strand breaks (DSBs), potentially lethal lesions. HR takes place in the late S-G2 phase of the cell cycle and involves the generation of a single-stranded region of DNA, followed by strand invasion, formation of a Holliday junction, DNA synthesis using the intact strand as a template, branch migration and resolution. It is investigated that RecA/Rad51 family proteins play a central role. The breast cancer susceptibility protein Brca2 and the RecQ helicase BLM (Bloom syndrome mutated) are tumor suppressors that maintain genome integrity, at least in part, through HR.

Genes:
- ruvC (GJQ69_07695): crossover junction endodeoxyribonuclease RuvC [K01159; EC 3.1.21.10]
- dnaB (GJQ69_02740): replicative DNA helicase [K02314; EC 5.6.2.3]
- polA (GJQ69_01270): DNA polymerase I [K02335; EC 2.7.7.7]
- dnaN (GJQ69_00015): DNA polymerase III subunit beta [K02338; EC 2.7.7.7]
- holA (GJQ69_07525): DNA polymerase III subunit delta [K02340; EC 2.7.7.7]
- dnaX (GJQ69_02380): DNA polymerase III subunit gamma/tau [K02343; EC 2.7.7.7]
- ssb (GJQ69_04085): single-strand DNA-binding protein [K03111]
- sbcD (GJQ69_01580): DNA repair protein SbcD/Mre11 [K03547]
- ruvB (GJQ69_07685): holliday junction DNA helicase RuvB [K03551; EC 5.6.2.4]
- recA (GJQ69_08700): recombination protein RecA [K03553]
- recO (GJQ69_09305): DNA repair protein RecO (recombination protein O) [K03584]
- recF (GJQ69_00025): DNA replication and repair protein RecF [K03629]
- recN (GJQ69_04415): DNA repair protein RecN (Recombination protein N) [K03631]
- GJQ69_00950: DEAD/DEAH box helicase [K03654; EC 5.6.2.4]
- recG (GJQ69_08820): ATP-dependent DNA helicase RecG [K03655; EC 5.6.2.4]
- priA (GJQ69_05610): primosomal protein N' (replication factor Y) (superfamily II helicase) [K04066; EC 5.6.2.4]
- recR (GJQ69_02390): recombination protein RecR [K06187]
- recJ (GJQ69_03035): single-stranded-DNA-specific exonuclease [K07462; EC 3.1.-.-]
- addA (GJQ69_05495): ATP-dependent helicase/nuclease subunit A [K16898; EC 5.6.2.4, 3.1.-.-]
